Pathway: Novobiocin biosynthesis - Vagococcus fluvialis
KEGG pathway vfv00401
Organism: Vagococcus fluvialis (Prokaryotes > Bacteria > Bacilli > Vagococcus)
Projected from a reference pathway through KEGG orthologs, so not all of it need apply to this organism.
Class: Metabolism > Biosynthesis of other secondary metabolites

Reactions
* L-Tyrosine <=> 3-(4-Hydroxyphenyl)pyruvate. L-Tyrosine + 2-Oxoglutarate <=> 3-(4-Hydroxyphenyl)pyruvate + L-Glutamate (R00734, EC 2.6.1.9). Catalysed by histidinol-phosphate aminotransferase: hisC (K5K99_08520).
* Prephenate => 3-(4-Hydroxyphenyl)pyruvate. Prephenate + NAD+ <=> 3-(4-Hydroxyphenyl)pyruvate + CO2 + NADH + H+ (R01728, EC 1.3.1.12). Catalysed by prephenate dehydrogenase: K5K99_10275.
